Organism: Setaria italica
Source: SetariaCyc table of 20230103 (computationally predicted pathway/genome database)

Reactions in order:
1. 2'-deoxyadenosine + ATP => H+ + dAMP + ADP (EC 2.7.1.74, 2.7.1.76, 2.7.1.145)
   enzyme: 2'-deoxyadenosine kinase, encoded by Seita.5G397900, Seita.3G232200, Seita.2G099900
2. ATP + dAMP => ADP + dADP (EC 2.7.4.13, 2.7.4.11)
   no enzyme is linked to this step in the database
3. ATP + dADP => ADP + dATP (EC 2.7.4.6)
   enzyme: nucleoside-diphosphate kinase, encoded by Seita.2G319600, Seita.3G340300, Seita.3G119100, Seita.4G190900, Seita.1G295400, Seita.1G201100, Seita.9G319200
4. 2'-deoxyguanosine + ATP => H+ + dGMP + ADP (EC 2.7.1.74, 2.7.1.113, 2.7.1.145)
   enzyme: 2'-deoxyguanosine kinase, encoded by Seita.5G397900, Seita.3G232200, Seita.2G099900
5. ATP + dGMP <=> ADP + dGDP (EC 2.7.4.13, 2.7.4.12)
   no enzyme is linked to this step in the database
6. ATP + dGDP => ADP + dGTP (EC 2.7.4.6)
   enzyme: nucleoside-diphosphate kinase, encoded by Seita.2G319600, Seita.3G340300, Seita.3G119100, Seita.4G190900, Seita.1G295400, Seita.1G201100, Seita.9G319200

Genes (10): Seita.5G397900, Seita.3G232200, Seita.2G099900, Seita.2G319600, Seita.3G340300, Seita.3G119100, Seita.4G190900, Seita.1G295400, Seita.1G201100, Seita.9G319200

Pathway name: purine deoxyribonucleosides salvage

Identifier: PWY-7224
Pathway class: Metabolic Clusters; Purine Nucleotide Salvage
Evidence in the reference record: experimental

Summary (from the reference record of this pathway):
General Background Deoxyribonucleotides are synthesised de novo at the diphosphate level through reduction of the 2’-hydroxyl group of the corresponding ribonucleotides (see adenosine deoxyribonucleotides de novo biosynthesis II and guanosine deoxyribonucleotides de novo biosynthesis II). This reduction is mediated by the key enzyme ribonucleoside-diphosphate reductase. The de novo synthesis of ribonucleotides is very expensive, and organisms have adapted to salvage potential precursors from their environment. Since nucleotides can not be imported into the cell due to the negative charge of the phosphate groups, salvage is limited to free bases and nucleosides. Salvage is very important for many types of organisms and cells. It has been shown that in quiescent or terminally differentiated mammalian cells, resting in the G0 phase, ribonucleotide reductase is not produced due to a block during transcription and the cells rely on salvage for deoxyribonucleotides for DNA repair [PMID 3044582, 1696835]. Similarly, the salvage pathway is the sole provider of deoxyribonucleotides to be used in DNA repair or mitochondrial DNA replication in G1 cells. The deoxyribonucleosides enter through the cell membrane by facilitated diffusion via a low affinity, high capacity, non-concentrative nucleoside carrier protein with a wide specificity, possessed by almost all animal cells [PMID 3048401]. The next step in the salvage pathway is the phosphorylation of the nucleosides to monophosphates. Once phosphorylation occurs, the nucleotides are trapped intracellularly due to their negative charge. About This Pathway The salvage of purine deoxynucleosides to deoxynucleotides is common, but not universal. For example, the yeast Saccharomyces cerevisiae does not have the enzymes that phosphorylate purine deoxynucleosides to deoxynucleoside monophopsphates, and thus is not able to utilize this salvage pathway. Mammalian cells contain four principal nucleoside kinase salvage enzymes, namely deoxycytidine kinase (DCK, EC 2.7.1.74), thymidine kinases 1 and 2 (TK1 and TK2, EC 2.7.1.21), and deoxyguanosine kinase (DGUOK, EC 2.7.1.113). In addition, adenosine kinase (ADK, EC 2.7.1.20) should also be considered a deoxyribonucleoside salvage enzyme, because it is can phosphorylate 2'-deoxyadenosine, although with much lower efficiency that the other enzymes [PMID 7494863]. The phosphorylation of purine deoxyribonucleosides in mammalian cells is mediated predominantly by two of these enzymes, the cytosolic deoxycytidine kinase (DCK) and the mitochondrial deoxyguanosine kinase (DGUOK). The mitochondrial deoxyguanosine kinase is responsible for phosphorylation of purine deoxyribonucleosides in the mitochondrial matrix. It phosphorylate 2'-deoxyguanosine and 2'-deoxyinosine with high affinity (Km < 25 μM) and 2'-deoxyadenosine with lower affinity (Km > 60 μM) [PMID 6295492]. Despite of its name, deoxycytidine kinase catalyzes the phosphorylation of not only 2'-deoxycytidine but also 2'-deoxyadenosine and 2'-deoxyguanosine [PMID 3030413, 7494863]. The enzyme can utilize either ATP or UTP as phosphoryl donors, and based on comparison of in vitro kinetic data of cytarabine phosphorylation by both compounds it has been suggested that UTP is the in vivo relevant donor [PMID 2021937, 1406603]. While there do not appear to exist dedicated enzymes that catalyze the phosphorylation of deoxyribonucleoside 5'-monophosphates to the diphosphate form, the enzymes that catalyze the phosphorylation of ribonucleoside monophosphates, namely adenylate kinase (EC 2.7.4.3) and guanylate kinase (EC 2.7.4.8), appear to also catalyze the reaction with the deoxynucleotides in all species studied so far [PMID 11008000]. Once the diphosphate forms are generated, they are phosphorylated to the triphosphate forms by the broad-substrate range nucleoside-diphosphate kinase (EC 2.7.4.6) [PMID 1659321, 12009894].
